Glutathione metabolism - Methylophilus medardicus
KEGG pathway mmec00480
Organism: Methylophilus medardicus (Prokaryotes > Bacteria > Betaproteobacteria > Methylophilus)
Genes are placed on KEGG's reference pathway by orthology. The organism may not use every step.
Only part of this genome's gene assignments is listed here.
Class: Metabolism > Metabolism of other amino acids

## Glutathione biosynthesis, glutamate => glutathione (module M00118, complete in this genome)
1. L-Glutamate => gamma-L-Glutamyl-L-cysteine. ATP + L-Glutamate + L-Cysteine <=> ADP + Orthophosphate + gamma-L-Glutamyl-L-cysteine (R00894, EC 6.3.2.2). Catalysed by glutamate---cysteine ligase: gshA (FIU01_00305).
2. gamma-L-Glutamyl-L-cysteine => Glutathione. ATP + gamma-L-Glutamyl-L-cysteine + Glycine <=> ADP + Orthophosphate + Glutathione (R00497, EC 6.3.2.3). Catalysed by glutathione synthase: gshB (FIU01_00300).

## Further reactions
- Cys-Gly => Glycine + L-Cysteine. Cys-Gly + H2O <=> L-Cysteine + Glycine (R00899, EC 3.4.11.2). Catalysed by aminopeptidase N: pepN (FIU01_10490).
- R-S-Cysteinylglycine => S-Substituted L-cysteine + Glycine. R-S-Cysteinylglycine + H2O <=> S-Substituted L-cysteine + Glycine (R04951, EC 3.4.11.2). Catalysed by aminopeptidase N: pepN.
- NADP+ => NADPH. Isocitrate + NADP+ <=> 2-Oxoglutarate + CO2 + NADPH + H+ (R00267, EC 1.1.1.42). Catalysed by isocitrate dehydrogenase: FIU01_08315.
- NADP+ => NADPH. 6-Phospho-D-gluconate + NADP+ <=> D-Ribulose 5-phosphate + CO2 + NADPH + H+ (R01528, EC 1.1.1.44). Catalysed by 6-phosphogluconate dehydrogenase: gnd (FIU01_04860), gndA (FIU01_11565).

## Modules complete in this genome
- Glutathione biosynthesis, glutamate => glutathione (M00118)
